A KEGG organism pathway
Organism: Rhododendron vialii (Eukaryotes > Plants > Eudicots > Heath family)
The steps and any description are KEGG's general ones. This genome's genes are matched to them by orthology.

Reactions
* L-Tyrosine => L-Tyrosyl-tRNA(Tyr). ATP + L-Tyrosine + tRNA(Tyr) <=> AMP + Diphosphate + L-Tyrosyl-tRNA(Tyr) (R02918, EC 6.1.1.1). Catalysed by tyrosyl-tRNA synthetase: 131298415, 131316594, 131326833, 131329554.
* L-Alanine => L-Alanyl-tRNA. ATP + L-Alanine + tRNA(Ala) <=> AMP + Diphosphate + L-Alanyl-tRNA (R03038, EC 6.1.1.7). Catalysed by alanyl-tRNA synthetase: 131319985, 131325567.
* L-Arginine => L-Arginyl-tRNA(Arg). ATP + L-Arginine + tRNA(Arg) <=> AMP + Diphosphate + L-Arginyl-tRNA(Arg) (R03646, EC 6.1.1.19). Catalysed by arginyl-tRNA synthetase: 131325205.
* L-Asparagine => L-Asparaginyl-tRNA(Asn). ATP + L-Asparagine + tRNA(Asn) <=> AMP + Diphosphate + L-Asparaginyl-tRNA(Asn) (R03648, EC 6.1.1.22). Catalysed by asparaginyl-tRNA synthetase: 131312722, 131325908, 131329473.
* L-Asparaginyl-tRNA(Asn) => L-Aspartyl-tRNA(Asn). L-Asparaginyl-tRNA(Asn) + L-Glutamate + Orthophosphate + ADP <=> L-Aspartyl-tRNA(Asn) + L-Glutamine + ATP + H2O (R04212, EC 6.3.5.6). Catalysed by aspartyl-tRNA(Asn)/glutamyl-tRNA(Gln) amidotransferase subunit A: 131330009; aspartyl-tRNA(Asn)/glutamyl-tRNA(Gln) amidotransferase subunit B: 131326851; aspartyl-tRNA(Asn)/glutamyl-tRNA(Gln) amidotransferase subunit C: 131326792.
* L-Cysteine => L-Cysteinyl-tRNA(Cys). ATP + L-Cysteine + tRNA(Cys) <=> AMP + Diphosphate + L-Cysteinyl-tRNA(Cys) (R03650, EC 6.1.1.16). Catalysed by cysteinyl-tRNA synthetase: 131299528, 131300997, 131317741.
* L-Glutamine => Glutaminyl-tRNA. ATP + L-Glutamine + tRNA(Gln) <=> AMP + Diphosphate + Glutaminyl-tRNA (R03652, EC 6.1.1.18). Catalysed by glutaminyl-tRNA synthetase: 131300783.
* Glutaminyl-tRNA => L-Glutamyl-tRNA(Gln). Glutaminyl-tRNA + L-Glutamate + Orthophosphate + ADP <=> L-Glutamyl-tRNA(Gln) + L-Glutamine + ATP + H2O (R03905, EC 6.3.5.7). Catalysed by aspartyl-tRNA(Asn)/glutamyl-tRNA(Gln) amidotransferase subunit A: 131330009; aspartyl-tRNA(Asn)/glutamyl-tRNA(Gln) amidotransferase subunit B: 131326851; aspartyl-tRNA(Asn)/glutamyl-tRNA(Gln) amidotransferase subunit C: 131326792.
* Glycine => Glycyl-tRNA(Gly). ATP + Glycine + tRNA(Gly) <=> AMP + Diphosphate + Glycyl-tRNA(Gly) (R03654, EC 6.1.1.14). Catalysed by glycyl-tRNA synthetase: 131312023, 131335258; glycyl-tRNA synthetase: 131331803.
* L-Histidine => L-Histidyl-tRNA(His). ATP + L-Histidine + tRNA(His) <=> AMP + Diphosphate + L-Histidyl-tRNA(His) (R03655, EC 6.1.1.21). Catalysed by histidyl-tRNA synthetase: 131311354, 131336394.
* L-Isoleucine => L-Isoleucyl-tRNA(Ile). ATP + L-Isoleucine + tRNA(Ile) <=> AMP + Diphosphate + L-Isoleucyl-tRNA(Ile) (R03656, EC 6.1.1.5). Catalysed by isoleucyl-tRNA synthetase: 131324504, 131325665.
* L-Leucine => L-Leucyl-tRNA. ATP + L-Leucine + tRNA(Leu) <=> AMP + Diphosphate + L-Leucyl-tRNA (R03657, EC 6.1.1.4). Catalysed by leucyl-tRNA synthetase: 131309328, 131311937, 131315248.
* L-Lysine => L-Lysyl-tRNA. ATP + L-Lysine + tRNA(Lys) <=> AMP + Diphosphate + L-Lysyl-tRNA (R03658, EC 6.1.1.6). Catalysed by lysyl-tRNA synthetase, class II: 131315354, 131320909, 131323512, 131325162.
* L-Methionine => L-Methionyl-tRNA. ATP + L-Methionine + tRNA(Met) <=> AMP + Diphosphate + L-Methionyl-tRNA (R03659, EC 6.1.1.10). Catalysed by methionyl-tRNA synthetase: 131299503, 131312354, 131314891.
* L-Methionyl-tRNA + 10-Formyltetrahydrofolate <=> Tetrahydrofolate + N-Formylmethionyl-tRNA (R03940, EC 2.1.2.9). Catalysed by methionyl-tRNA formyltransferase: 131298079.
* L-Phenylalanine => L-Phenylalanyl-tRNA(Phe). ATP + L-Phenylalanine + tRNA(Phe) <=> AMP + Diphosphate + L-Phenylalanyl-tRNA(Phe) (R03660, EC 6.1.1.20). Catalysed by phenylalanyl-tRNA synthetase alpha chain: 131307926, 131321844, 131326484; phenylalanyl-tRNA synthetase beta chain: 131325260, 131325277.
* L-Proline => L-Prolyl-tRNA(Pro). ATP + L-Proline + tRNA(Pro) <=> AMP + Diphosphate + L-Prolyl-tRNA(Pro) (R03661, EC 6.1.1.15). Catalysed by prolyl-tRNA synthetase: 131300251, 131312102, 131313707.
* L-Serine => L-Seryl-tRNA(Ser). ATP + L-Serine + tRNA(Ser) <=> AMP + Diphosphate + L-Seryl-tRNA(Ser) (R03662, EC 6.1.1.11). Catalysed by seryl-tRNA synthetase: 131299866, 131329860, 131332041.
* L-Threonine => L-Threonyl-tRNA(Thr). ATP + L-Threonine + tRNA(Thr) <=> AMP + Diphosphate + L-Threonyl-tRNA(Thr) (R03663, EC 6.1.1.3). Catalysed by threonyl-tRNA synthetase: 131310292, 131322926, 131323595.
* L-Tryptophan => L-Tryptophanyl-tRNA(Trp). ATP + L-Tryptophan + tRNA(Trp) <=> AMP + Diphosphate + L-Tryptophanyl-tRNA(Trp) (R03664, EC 6.1.1.2). Catalysed by tryptophanyl-tRNA synthetase: 131309323, 131316094.
* L-Valine => L-Valyl-tRNA(Val). ATP + L-Valine + tRNA(Val) <=> AMP + Diphosphate + L-Valyl-tRNA(Val) (R03665, EC 6.1.1.9). Catalysed by valyl-tRNA synthetase: 131298288, 131318989.
* L-Aspartate => L-Aspartyl-tRNA(Asp). tRNA(Asp) + L-Aspartate + ATP <=> L-Aspartyl-tRNA(Asp) + Diphosphate + AMP (R05577, EC 6.1.1.12). Catalysed by aspartyl-tRNA synthetase: 131307814; aspartyl-tRNA synthetase: 131332065, 131332241.
* L-Glutamate => L-Glutamyl-tRNA(Glu). tRNA(Glu) + L-Glutamate + ATP <=> L-Glutamyl-tRNA(Glu) + Diphosphate + AMP (R05578, EC 6.1.1.17). Catalysed by glutamyl-tRNA synthetase: 131313485, 131321884, 131329647, 131332025.
* L-Serine => L-Seryl-tRNA(Sec). ATP + L-Serine + tRNA(Sec) <=> AMP + Diphosphate + L-Seryl-tRNA(Sec) (R08218, EC 6.1.1.11). Catalysed by seryl-tRNA synthetase: 131299866, 131329860, 131332041.

This pathway is Aminoacyl-tRNA biosynthesis - Rhododendron vialii.
KEGG pathway rvl00970
Class: Genetic Information Processing > Translation
